# Photosynthesis > photophosphorylation > ATP synthase complex > assembly

Organism: Musa acuminata
Source: MapMan bin assignment (PLAZA 5.0)

Photosynthesis > photophosphorylation > ATP synthase complex > assembly > assembly factor (CGL160) (1):
Ma08_g27930

Photosynthesis > photophosphorylation > ATP synthase complex > assembly > assembly factor (BFA1) (3):
Ma04_g34560, Ma04_g34570, Ma04_g34620

Photosynthesis > photophosphorylation > ATP synthase complex > assembly > assembly factor (BFA3) (1):
Ma07_g05840

Identifier: 1.1.9.3
Parent bin: Photosynthesis > photophosphorylation > ATP synthase complex
Child terms with annotated genes: Photosynthesis > photophosphorylation > ATP synthase complex > assembly > assembly factor (CGL160) (1); Photosynthesis > photophosphorylation > ATP synthase complex > assembly > assembly factor (BFA1) (3); Photosynthesis > photophosphorylation > ATP synthase complex > assembly > assembly factor (BFA3) (1)
